MapMan bin: Protein homeostasis > ubiquitin-proteasome system > 26S proteasome > 20S core particle > alpha-type components > component alpha type-5
Species: Oryza sativa Japonica Group
Database: MapMan bin assignment (MapMan store resource 541)
Identifier: 19.2.5.1.1.5
Parent bin: Protein homeostasis > ubiquitin-proteasome system > 26S proteasome > 20S core particle > alpha-type components

Genes assigned to this bin (1):
- LOC4350922 (proteasome subunit alpha type-5-like)
